Cobalamin transport and metabolism - Hymenobacter cellulosilyticus
KEGG pathway hcu04980
Organism: Hymenobacter cellulosilyticus (Prokaryotes > Bacteria > Bacteroidota > Hymenobacter)
Derived from the reference map by orthology, which does not show that the pathway is active here.
Class: Organismal Systems > Digestive system

Interactions and regulation (reference wiring, genes placed by orthology):
* MUN79_26485 [MMAB] activates Cob(II)alamin by binding.
* Cobamide coenzyme activates scpA/MUN79_26655 [MUT].
* Cobamide coenzyme binds meaB.
* meaB binds scpA/MUN79_26655 [MUT].

Genes:
* MUN79_26485: cob(I)yrinic acid a,c-diamide adenosyltransferase [K00798; EC 2.5.1.17]
* meaB (MUN79_26835): methylmalonyl Co-A mutase-associated GTPase MeaB [K07588; EC 3.6.5.-]
* MUN79_26655: methylmalonyl-CoA mutase family protein [K01847; EC 5.4.99.2]
* scpA (MUN79_26670): methylmalonyl-CoA mutase [K01847; EC 5.4.99.2]
